Protein translocation > nucleus > nucleocytoplasmic transport > nuclear pore complex (NPC) > nuclear basket
Daucus carota, MapMan bin assignment (PLAZA 5.0)

Identifier: 23.5.1.1.5
Parent bin: Protein translocation > nucleus > nucleocytoplasmic transport > nuclear pore complex (NPC)
Child terms with annotated genes: Protein translocation > nucleus > nucleocytoplasmic transport > nuclear pore complex (NPC) > nuclear basket > nucleoporin (NUP50) (1); Protein translocation > nucleus > nucleocytoplasmic transport > nuclear pore complex (NPC) > nuclear basket > nucleoporin (NUA) (1); Protein translocation > nucleus > nucleocytoplasmic transport > nuclear pore complex (NPC) > nuclear basket > nucleoporin (NUP1/NUP136) (1)

Protein translocation > nucleus > nucleocytoplasmic transport > nuclear pore complex (NPC) > nuclear basket > nucleoporin (NUP50) (1):
- DCAR_026310

Protein translocation > nucleus > nucleocytoplasmic transport > nuclear pore complex (NPC) > nuclear basket > nucleoporin (NUA) (1):
- DCAR_013704

Protein translocation > nucleus > nucleocytoplasmic transport > nuclear pore complex (NPC) > nuclear basket > nucleoporin (NUP1/NUP136) (1):
- DCAR_018987
